MapMan bin: Protein modification > glycosylation > N-linked glycosylation > oligosaccharyl transferase (OST) complex > component HAP6
Species: Oryza alta
Database: MapMan bin assignment (PLAZA 5.0)
Identifier: 18.1.1.5.6
Parent bin: Protein modification > glycosylation > N-linked glycosylation > oligosaccharyl transferase (OST) complex

Genes assigned to this bin (2):
- GWHGAZTO006556
- GWHGAZTO058877
